Organism: Chlorobaculum limnaeum. Proteins placed by automatic annotation (unreviewed entries).

Member: phosphoenolpyruvate carboxykinase (GTP) (EC 4.1.1.32). Genes: pckG (BIU88_11180, A0A1D8D0B9)
  oxaloacetate + GTP = phosphoenolpyruvate + GDP + CO2 [RHEA:10388]
Member: glucose-6-phosphate isomerase (EC 5.3.1.9). Genes: pgi (BIU88_06155, A0A1D8D7Z1)
  alpha-D-glucose 6-phosphate = beta-D-fructose 6-phosphate [RHEA:11816]
Member: triose-phosphate isomerase (EC 5.3.1.1). Genes: tpiA (BIU88_03470, A0A1D8CZP1)
  D-glyceraldehyde 3-phosphate = dihydroxyacetone phosphate [RHEA:18585]

Pathway: gluconeogenesis (carbohydrate biosynthesis) in Chlorobaculum limnaeum.
